Glyoxylate cycle in Phanerochaete carnosa HHB-10118-sp

Class: Carbohydrate metabolism. Proteins placed by automatic annotation (unreviewed entries).

Sub-pathway: (S)-malate from isocitrate
Step 2 of 2: malate synthase (EC 2.3.3.9). Genes: PHACADRAFT_257875 (K5VRR7)
  glyoxylate + acetyl-CoA + H2O = (S)-malate + CoA + H(+) [RHEA:18181]
